Protein lipoylation via endogenous pathway in Chryseobacterium nematophagum

Class: Protein modification. Proteins placed by automatic annotation (unreviewed entries).

Sub-pathway: protein N(6)-(lipoyl)lysine from octanoyl-[acyl-carrier-protein]
Step 1 of 2: lipoyl(octanoyl) transferase (EC 2.3.1.181). Genes: lipB (D1632_13100, A0A3M7L987)
  octanoyl-[ACP] + L-lysyl-[protein] = N(6)-octanoyl-L-lysyl-[protein] + holo-[ACP] + H(+) [RHEA:17665]
Step 2 of 2: lipoyl synthase (EC 2.8.1.8). Genes: lipA (D1632_14345, A0A3M7L7M3)
  [[Fe-S] cluster scaffold protein carrying a second [4Fe-4S](2+) cluster] + N(6)-octanoyl-L-lysyl-[protein] + 2 oxidized [2Fe-2S]-[ferredoxin] + 2 S-adenosyl-L-methionine + 4 H(+) = [[Fe-S] cluster scaffold protein] + N(6)-[(R)-dihydrolipoyl]-L-lysyl-[protein] + 4 Fe(3+) + 2 hydrogen sulfide + 2 5'-deoxyadenosine + 2 L-methionine + 2 reduced [2Fe-2S]-[ferredoxin] [RHEA:16585]
